Organism: Niveibacterium umoris. Proteins placed by automatic annotation (unreviewed entries).

Member: glucose-1-phosphate adenylyltransferase (EC 2.7.7.27). Genes: glgC (GGR36_001896, A0A840BM03)
  alpha-D-glucose 1-phosphate + ATP + H(+) = ADP-alpha-D-glucose + diphosphate [RHEA:12120]
Member: starch synthase (EC 2.4.1.21). Genes: glgA (GGR36_001897, A0A840BM30)
  [(1->4)-alpha-D-glucosyl](n) + ADP-alpha-D-glucose = [(1->4)-alpha-D-glucosyl](n+1) + ADP + H(+) [RHEA:18189]
Other members. Genes: glgB (GGR36_000763, A0A840BEB8)

Pathway: glycogen biosynthesis (glycan biosynthesis) in Niveibacterium umoris.
